miR-375-3p (seed UUGUUCG)
Mus musculus, TargetScanHuman 8.0

Members: mmu-miR-375-3p UUUGUUCGUUCGGCUCGCGUGA

Method: default predictions from seed matches in 3' UTRs; a lower score predicts stronger repression; sites lie in this species' sequence aligned to the human 3' UTR, and genes are matched by the human symbol

Cumulative weighted context++ score -0.4 or lower (3):
Ccdc39 Chsy1 Elavl4

Score from -0.4 to -0.2 (29):
- Adat2 (adenosine deaminase, tRNA-specific 2)
- Arl4c (ADP-ribosylation factor-like 4C)
- Atp1b1 (ATPase, Na+/K+ transporting, beta 1 polypeptide)
- C3orf38
- C8orf86
- Cept1 (choline/ethanolaminephosphotransferase 1)
- Ctbp2 (C-terminal binding protein 2)
- Ebf3 (early B cell factor 3)
- Fzd8 (frizzled class receptor 8)
- Grin2b (glutamate receptor, ionotropic, NMDA2B (epsilon 2))
- Hnf1b (HNF1 homeobox B)
- Ift20 (intraflagellar transport 20)
- Jak2 (Janus kinase 2)
- Lrp5 (low density lipoprotein receptor-related protein 5)
- Meis1 (Meis homeobox 1)
- Mob1a (MOB kinase activator 1A)
- Mxi1 (MAX interactor 1, dimerization protein)
- Otp (orthopedia homeobox)
- Pax2 (paired box 2)
- Pdgfc (platelet-derived growth factor, C polypeptide)
- Ppargc1b (peroxisome proliferative activated receptor, gamma, coactivator 1 beta)
- Ppp2r2a (protein phosphatase 2, regulatory subunit B, alpha)
- Shox2 (SHOX homeobox 2)
- Slc16a2 (solute carrier family 16 (monocarboxylic acid transporters), member 2)
- Ube2e2 (ubiquitin-conjugating enzyme E2E 2)
- Xpr1 (xenotropic and polytropic retrovirus receptor 1)
- Ybx1 (Y box protein 1)
- Zfp36l2 (zinc finger protein 36, C3H type-like 2)
- Zfpm2 (zinc finger protein, multitype 2)

Score weaker than -0.2, or not scored (190):
Abi2, Acsl3, Aebp2, Akap1, Akirin1, AL117190.3, Ankhd1, Ap5m1, Arhgap35, Arhgef12, Ascl1, Atg2b, Atp7a, Atxn1, Atxn7, Atxn7l1, Bbof1, Bcorl1, Bltp3b, Bmpr2, Bnc2, C15orf54, C7orf60, Cadm1, Cast,
Casz1, Ccdc117, Ccdc171, Cdc37l1, Cdk5r1, Cdkn2c, Cemip, Cep41, Cers6, Cnih4, Coro2a, Cpped1, Crebzf, Csnk2a1, Csrnp2, Cyb5b, Diaph2, Dip2c, Dlg3, Dnajc16, Ehmt1, Eif1, Eif4g3, Elavl2, Elk4,
Enah, Epb41l2, Epha4, Erc1, Evi5, Ext2, Foxf1, Frrs1, Ftsj3, Gata6, Gmfb, Gpatch2l, Gpd2, Gpm6a, Gpr39, Grem2, Grik2, Grm5, Has2, Hlcs, Hoxa3, Hoxd12, Hs3st3b1, Ift74, Igfbp4,
Igsf10, Insig2, Insm1, Isl2, Jade2, Jund, Kcnab3, Kcnj3, KIAA1467, Klf4, Klf5, Klf8, KLLN, Lgalsl, Lhx9, Lsm12, Lysmd3, Mal2, Map3k1, Mapre2, Matr3, Mbnl1, Mbnl3, Med13, Mier3,
Msl2, Myo9a, Nat10, Nfix, Nlk, Nr5a2, Nr6a1, Nufip2, Ormdl2, Pacsin1, Pals1, Patz1, Pax6, Pde11a, Pde4d, Pde5a, Pdk3, Pdpk1, Phlda1, Pias1, Pitpna, Plxna4, Pou4f1, Prkd1, Prpf4b,
Purb, Qki, Qtman, Rasd1, Rbm24, Rbm27, Rbm47, Rbpj, Rnf126, Rorb, RP11-1055B8.7, Rs1, Rtf1, Scn2b, Senp2, Sephs1, Serbp1, Setbp1, Setx, Sfxn1, Sgms1, Shank3, Shb, Ski, Slc11a2,
Slc25a12, Slc4a4, Slc7a11, Socs4, Socs5, Sox12, Sox14, Sox21, Sox6, Sp1, Spag9, Spry3, Srrm3, Swap70, Sypl2, Sytl3, Tbc1d9, Tcf12, Tcf4, Tead1, Timm8a1, Tmem170, Tmem26, Tmem65, Tnpo1,
Trps1, Tsc1, Tsc22d2, Ube3a, Usp1, Usp13, Ust, Vps53, Wnt8b, Yap1, Ywhab, Zfhx4, Zfp128, Zfyve26, Zranb1
